Organism: Gossypium arboreum
Source: PlantGSEA

Genes (52):
- Cotton_A_00661
- Cotton_A_02743
- Cotton_A_03177
- Cotton_A_03276
- Cotton_A_03556
- Cotton_A_03613
- Cotton_A_04648
- Cotton_A_05692
- Cotton_A_06278
- Cotton_A_07391
- Cotton_A_08135
- Cotton_A_08348
- Cotton_A_08356
- Cotton_A_09376
- Cotton_A_09798
- Cotton_A_10301
- Cotton_A_10305
- Cotton_A_10600
- Cotton_A_10740
- Cotton_A_10834
- Cotton_A_12270
- Cotton_A_12635
- Cotton_A_13210
- Cotton_A_16269
- Cotton_A_16494
- Cotton_A_16678
- Cotton_A_16980
- Cotton_A_17737
- Cotton_A_19286
- Cotton_A_20737
- Cotton_A_20923
- Cotton_A_24759
- Cotton_A_25294
- Cotton_A_27044
- Cotton_A_27234
- Cotton_A_28496
- Cotton_A_28756
- Cotton_A_29333
- Cotton_A_30080
- Cotton_A_30303
- Cotton_A_31117
- Cotton_A_31312
- Cotton_A_32616
- Cotton_A_32717
- Cotton_A_32846
- Cotton_A_33465
- Cotton_A_34793
- Cotton_A_34794
- Cotton_A_36261
- Cotton_A_36368
- Cotton_A_38070
- Cotton_A_38933

Set: CYSTEINE_AND_METHIONINE_METABOLISM
ko00270 Cysteine and methionine metabolism
